Organism: Thauera chlorobenzoica. Proteins placed by automatic annotation (unreviewed entries).

Sub-pathway: L-threonine from L-aspartate
Step 1 of 5: aspartate kinase (EC 2.7.2.4). Genes: Tchl_1052 (A0A1H5VSY8)
  L-aspartate + ATP = 4-phospho-L-aspartate + ADP [RHEA:23776]
Step 2 of 5: aspartate-semialdehyde dehydrogenase (EC 1.2.1.11). Genes: asd (Tchl_3361, A0A1L6FH05)
  L-aspartate 4-semialdehyde + phosphate + NADP(+) = 4-phospho-L-aspartate + NADPH + H(+) [RHEA:24284]
Step 4 of 5: homoserine kinase (EC 2.7.1.39). Genes: thrB (Tchl_1275, A0A1H5T1Q4)
  L-homoserine + ATP = O-phospho-L-homoserine + ADP + H(+) [RHEA:13985]
Step 5 of 5: threonine synthase (EC 4.2.3.1). Genes: Tchl_2632 (A0A1H5V3A3)
  O-phospho-L-homoserine + H2O = L-threonine + phosphate [RHEA:10840]

Not placed at a step:
Other members. Genes: Tchl_2628 (A0A1H5V1J2)

Pathway: L-threonine biosynthesis (amino-acid biosynthesis) in Thauera chlorobenzoica.
